L-proline degradation into L-glutamate in Paludibacterium purpuratum

Class: Amino-acid degradation. Proteins placed by automatic annotation (unreviewed entries).

Sub-pathway: L-glutamate from L-proline
Step 2 of 2: L-glutamate gamma-semialdehyde dehydrogenase (EC 1.2.1.88); proline dehydrogenase (EC 1.5.5.2). Genes: DFP86_102411 (A0A4R7BBF0)
  L-glutamate 5-semialdehyde + NAD(+) + H2O = L-glutamate + NADH + 2 H(+) [RHEA:30235]
  L-proline + a quinone = (S)-1-pyrroline-5-carboxylate + a quinol + H(+) [RHEA:23784]
